TRNA-queuosine biosynthesis in Methylophaga sulfidovorans

Class: tRNA modification. Proteins placed by automatic annotation (unreviewed entries).

Member: preQ1 synthase (EC 1.7.1.13). Genes: queF (SAMN04488079_11033, A0A1I3Z968)
  7-aminomethyl-7-carbaguanine + 2 NADP(+) = 7-cyano-7-carbaguanine + 2 NADPH + 3 H(+) [RHEA:13409]
Member: tRNA-guanosine(34) preQ1 transglycosylase (EC 2.4.2.29). Genes: tgt (SAMN04488079_10522, A0A1I3WQX6)
  7-aminomethyl-7-carbaguanine + guanosine(34) in tRNA = 7-aminomethyl-7-carbaguanosine(34) in tRNA + guanine [RHEA:24104]
Member: S-adenosylmethionine:tRNA ribosyltransferase-isomerase (EC 2.4.99.17). Genes: queA (SAMN04488079_10359, A0A1I3VLJ0)
  7-aminomethyl-7-carbaguanosine(34) in tRNA + S-adenosyl-L-methionine = epoxyqueuosine(34) in tRNA + adenine + L-methionine + 2 H(+) [RHEA:32155]
Member: epoxyqueuosine reductase (EC 1.17.99.6). Genes: queG (SAMN04488079_11648, A0A1I4AYS7)
  epoxyqueuosine(34) in tRNA + AH2 = queuosine(34) in tRNA + A + H2O [RHEA:32159]
